# Sulfur relay system - Pseudoliparis swirei (Mariana hadal snailfish)
KEGG pathway pswi04122
Organism: Pseudoliparis swirei (Mariana hadal snailfish) (Eukaryotes > Animals > Fishes > other Teleostei)
Genes are placed on KEGG's reference pathway by orthology. The organism may not use every step.
Class: Genetic Information Processing > Folding, sorting and degradation

Ubiquitin and ubiquitin-like proteins (Ubls) are signalling messengers that control many cellular functions, such as cell proliferation, apoptosis, and DNA repair. It is suggested that Ub-protein modification evolved from prokaryotic sulfurtransfer systems. Molybdenum cofactor (Moco) and thiamin are sulfur-containing cofactors whose biosynthesis includes a key sulfur transfer step that uses unique sulfur carrier proteins, MoaD and ThiS. Ubiquitin, MoaD, and ThiS are all structurally related proteins whose C-termini are activated through adenylation by homologous E1-like enzymes. s2T biosynthesis may share similar chemistry with Moco and thiamin synthesis. In Saccharomyces cerevisiae, Urm1 and Uba4 function as part of a ubl protein conjugation system, though they have sequence homology to bacterial sulfur-transfer enzymes and the ability to function in sulfur transfer.

Interactions and regulation (reference wiring, genes placed by orthology)
- nfs1 activates 130188335 [TST]/130188336 [TST].
- 130188335 [TST]/130188336 [TST] activates mocs3.
- 130196646 [CTU1] activates ctu2.
- nfs1 activates mocs3.
- urm1 activates mocs3.
- 130205491 [MOCS2B] binds mocs3.

Genes
- 130188335: 3-mercaptopyruvate sulfurtransferase-like [K01011; EC 2.8.1.1, 2.8.1.2]
- 130188336: 3-mercaptopyruvate sulfurtransferase-like [K01011; EC 2.8.1.1, 2.8.1.2]
- 130205491: molybdopterin synthase catalytic subunit-like isoform X1 [K03635; EC 2.8.1.12]
- nfs1 (130208740): cysteine desulfurase, mitochondrial [K04487; EC 2.8.1.7]
- mocs3 (130201511): adenylyltransferase and sulfurtransferase MOCS3 [K11996; EC 2.7.7.80, 2.8.1.11]
- urm1 (130205791): ubiquitin-related modifier 1 [K12161]
- 130196646: cytoplasmic tRNA 2-thiolation protein 1 [K14168; EC 2.7.7.-]
- ctu2 (130207326): cytoplasmic tRNA 2-thiolation protein 2 [K14169]
